One subsystem of EMBL GEMs Buchnera aphidicola str Ua Uroleucon ambrosiae, a genome-scale metabolic model of Buchnera aphidicola str Ua Uroleucon ambrosiae: 29 reactions and 5 genes.
The model file names no subsystems; reactions are grouped by the subsystem or pathway that their identifiers have in BiGG, VMH, KEGG or MetaCyc, so a group may be only a fragment of its pathway.

1. 4-hydroxy-L-threonine transport
   4-Hydroxy-L-threonine [extracellular space] <-> 4-Hydroxy-L-threonine [periplasm]
   Genes: WP_014500053.1

2. 4 aminobenzoate extracellular to cytosol
   4-Aminobenzoate [extracellular space] <-> 4-Aminobenzoate [cytosol]

3. N-Acetyl-D-glucosamine transport via PEP:Pyr PTS
   Phosphoenolpyruvate [cytosol] + N-Acetyl-D-glucosamine [extracellular space] -> N-Acetyl-D-glucosamine 6-phosphate [cytosol] + Pyruvate [cytosol]
   Genes: WP_014499793.1 and WP_014499794.1 and WP_014499795.1 and WP_014500050.1

4. L-arabinose transport via proton symport
   L-Arabinose [extracellular space] + H+ [extracellular space] <-> L-Arabinose [cytosol] + H+ [cytosol]

5. Calcium transport inout via proton antiporter
   Calcium [cytosol] + H+ [extracellular space] <-> H+ [cytosol] + Calcium [extracellular space]

6. COAt
   CoA [extracellular space] <-> CoA [cytosol]

7. D-alanine transport via proton symport
   D-Alanine [extracellular space] + H+ [extracellular space] <-> D-Alanine [cytosol] + H+ [cytosol]

8. Dodecanoate transport via proton symport
   Dodecanoate (n-C12:0) [periplasm] + H+ [periplasm] -> Dodecanoate (n-C12:0) [cytosol] + H+ [cytosol]

9. Dihydroxyacetone transport via facilitated diffusion
   Dihydroxyacetone [extracellular space] <-> Dihydroxyacetone [cytosol]

10. Folate transport via proton simport
   H+ [extracellular space] + Folate [extracellular space] <-> H+ [cytosol] + Folate [cytosol]

11. Fumarate reversible transport via symport
   Fumarate [extracellular space] + H+ [extracellular space] <-> Fumarate [cytosol] + H+ [cytosol]

12. D-galacturonate transport via proton symport, reversible
   D-Galacturonate [extracellular space] + H+ [extracellular space] <-> D-Galacturonate [cytosol] + H+ [cytosol]

13. D-glucose transport via PEP:Pyr PTS
   Phosphoenolpyruvate [cytosol] + D-Glucose [extracellular space] -> D-Glucose 6-phosphate [cytosol] + Pyruvate [cytosol]
   Genes: WP_014499793.1 and WP_014499794.1 and WP_014499795.1 and WP_014500050.1

14. L-glutamine transport via ABC system, EC 3.6.3.21
   ATP [cytosol] + H2O [cytosol] + L-Glutamine [extracellular space] -> ADP [cytosol] + L-Glutamine [cytosol] + H+ [cytosol] + Phosphate [cytosol]

15. L glutamate transport via proton symport  reversible
   L-Glutamate [extracellular space] + H+ [extracellular space] <-> L-Glutamate [cytosol] + H+ [cytosol]

16. Glycine betaine transport via proton symport, reversible
   Glycine betaine [extracellular space] + H+ [extracellular space] <-> Glycine betaine [cytosol] + H+ [cytosol]

17. Hexadecanoate transport via proton symport
   H+ [periplasm] + Hexadecanoate (n-C16:0) [periplasm] -> H+ [cytosol] + Hexadecanoate (n-C16:0) [cytosol]

18. Hexanesulfonate transport via ABC system
   ATP [cytosol] + H2O [cytosol] + Hexanesulfonate [extracellular space] -> ADP [cytosol] + H+ [cytosol] + Phosphate [cytosol] + Hexanesulfonate [cytosol]

19. Inositol transport in via proton symport
   H+ [extracellular space] + Myo-Inositol [extracellular space] <-> H+ [cytosol] + Myo-Inositol [cytosol]

20. Na+/malate symporter
   L-Malate [extracellular space] + Sodium [extracellular space] -> L-Malate [periplasm] + Sodium [periplasm]

21. Nickel transport via ABC system, EC 3.6.3.24
   ATP [cytosol] + H2O [cytosol] + Nickel [extracellular space] -> ADP [cytosol] + H+ [cytosol] + Nickel [cytosol] + Phosphate [cytosol]

22. Octadecanoate transport via proton symport
   H+ [periplasm] + Octadecanoate (n-C18:0) [periplasm] -> H+ [cytosol] + Octadecanoate (n-C18:0) [cytosol]

23. Octadecenoate transport via proton symport
   H+ [periplasm] + Octadecenoate (n-C18:1) [periplasm] -> H+ [cytosol] + Octadecenoate (n-C18:1) [cytosol]

24. Ornithine transport in via proton symport
   H+ [extracellular space] + L Ornithine [extracellular space] -> H+ [cytosol] + L Ornithine [cytosol]

25. QUINtex
   Quinate [extracellular space] <-> Quinate [periplasm]

26. Sulfur diffusion
   Sulfur [extracellular space] <-> Sulfur [cytosol]
   Genes: none (spontaneous)

27. Thymine transport inout via proton symport
   H+ [extracellular space] + Thymine [extracellular space] <-> H+ [cytosol] + Thymine [cytosol]

28. Tetradecanoate transport via proton symport
   H+ [periplasm] + Tetradecanoate (n-C14:0) [periplasm] -> H+ [cytosol] + Tetradecanoate (n-C14:0) [cytosol]

29. L tyrosine reversible transport via proton symport
   H+ [extracellular space] + L-Tyrosine [extracellular space] <-> H+ [cytosol] + L-Tyrosine [cytosol]

Genes: WP_014500053.1, WP_014499793.1, WP_014499794.1, WP_014499795.1, WP_014500050.1

Subsystem: Transport